Organism: Candidatus Endoriftia persephone, genome GCF_023733635.1 (Gammaproteobacteria); 6 of 12 orthologous groups of one pathway present.

- RlmE, 23S rRNA U2552 (ribose-2'-O)-methylase RlmE/FtsJ (COG0293; EC 2.1.1.166): L0Y14_RS04965 (WP_005961561.1, 206 aa)
- RlmH, 23S rRNA pseudoU1915 N3-methylase RlmH (COG1576; EC 2.1.1.177): L0Y14_RS15595 (WP_006474648.1, 156 aa)
- RlmK, 23S rRNA G2069 N7-methylase RlmK or C1962 C5-methylase RlmI (COG1092; EC 2.1.1.264): L0Y14_RS00865 (WP_006474381.1, 311 aa)
- RlmN, 23S rRNA A2503 and tRNA A37 adenine C2-methylase RlmN (COG0820; EC 2.1.1.192): L0Y14_RS11600 (WP_305790646.1, 349 aa)
- RlhA, 23S rRNA C2501 and tRNA U34 5'-hydroxylation protein RlhA/YrrN/YrrO (COG0826): L0Y14_RS08555 (WP_039959720.1, 437 aa), L0Y14_RS10310 (WP_005966173.1, 331 aa), L0Y14_RS10315 (WP_240991716.1, 297 aa)
- RluA, 23S rRNA- or tRNA-specific pseudouridine synthase RluA (COG0564; EC 5.4.99.28;EC 5.4.99.29): L0Y14_RS00430 (WP_006475178.1, 253 aa), L0Y14_RS07030 (WP_005965313.1, 317 aa), L0Y14_RS14180 (WP_006474478.1, 318 aa)
Not found in this genome: RlmF (COG3129), RlmJ (COG2961), RlmL (COG0116), RlmM (COG2933), MrnC (COG1939), YhaM (COG3481)

Pathway or system: 23S rRNA modification.
